Organism: Brochothrix campestris FSL F6-1037. Proteins placed by automatic annotation (unreviewed entries).

Sub-pathway: formate from pyruvate
Step 1 of 1: formate C-acetyltransferase (EC 2.3.1.54). Genes: BCAMP_08325 (W7CQT3)
  formate + acetyl-CoA = pyruvate + CoA [RHEA:11844]

Pathway: pyruvate fermentation (fermentation) in Brochothrix campestris FSL F6-1037.
